# Accs
Organism: Mus musculus (translated from human by orthology)
Identifier: A2AIG8
Protein name: 1-aminocyclopropane-1-carboxylate synthase-like protein 1

Regulation collected from pathway and interaction resources:
- Binding partners, no direction known: Accs [HPRD, HuRI, IntAct; PMID 16189514, 25416956, 31515488, 32296183]; Fbf1 [HPRD, SPIKE; PMID 16189514]